A KEGG organism pathway
Organism: Gordonia insulae (Prokaryotes > Bacteria > Actinomycetota > Gordonia)
Projected from a reference pathway through KEGG orthologs, so not all of it need apply to this organism.

## Reaction sequence 1 (genes listed for only part of it)
1. Pyruvate => (R)-2-Methylmalate. Reaction R07399. No gene is listed for this step.
2. (R)-2-Methylmalate <=> 2-Methylmaleate. (R)-2-Methylmalate <=> 2-Methylmaleate + H2O (R03896, EC 4.2.1.35). Catalysed by 3-isopropylmalate/(R)-2-methylmalate dehydratase large subunit: leuC (D7316_00057); 3-isopropylmalate/(R)-2-methylmalate dehydratase small subunit: leuD (D7316_00058).
3. 2-Methylmaleate <=> D-erythro-3-Methylmalate. 2-Methylmaleate + H2O <=> D-erythro-3-Methylmalate (R03898, EC 4.2.1.35). Catalysed by 3-isopropylmalate/(R)-2-methylmalate dehydratase large subunit: leuC; 3-isopropylmalate/(R)-2-methylmalate dehydratase small subunit: leuD.
4. D-erythro-3-Methylmalate <=> 2-Oxobutanoate. 2-Oxobutanoate + CO2 + NADH + H+ <=> D-erythro-3-Methylmalate + NAD+ (R00994, EC 1.1.1.85). Catalysed by 3-isopropylmalate dehydrogenase: leuB_1 (D7316_00399), leuB_2 (D7316_05465).

## Further reactions
- Pyruvate => (S)-2-Acetolactate. (S)-2-Acetolactate + CO2 <=> 2 Pyruvate (R00226, EC 2.2.1.6). Catalysed by acetolactate synthase I/II/III large subunit: ilvB (D7316_00926), xsc_1 (D7316_01711), ilvG (D7316_01887), aruI (D7316_03936), ilvB1 (D7316_05460); acetolactate synthase I/III small subunit: ilvH (D7316_05461).
- Itaconate <=> Itaconyl-CoA. ATP + Itaconate + CoA <=> ADP + Orthophosphate + Itaconyl-CoA (R02404, EC 6.2.1.5). Catalysed by succinyl-CoA synthetase alpha subunit: sucD (D7316_01873); succinyl-CoA synthetase beta subunit: sucC (D7316_01874).
- Itaconyl-CoA <=> Itaconate. Succinyl-CoA + Itaconate <=> Succinate + Itaconyl-CoA (R02407, EC 2.8.3.-). Catalysed by itaconate CoA-transferase: yfdE_2 (D7316_02162), uctC_4 (D7316_02275), yfdE_3 (D7316_02375).
- (S)-2-Methylmalate <=> (3S)-Citramalyl-CoA. Succinyl-CoA + (S)-2-Methylmalate <=> Succinate + (3S)-Citramalyl-CoA (R03154, EC 2.8.3.22). Catalysed by itaconate CoA-transferase: yfdE_2, uctC_4, yfdE_3.

The pathway described above: C5-Branched dibasic acid metabolism - Gordonia insulae
KEGG pathway gom00660
Class: Metabolism > Carbohydrate metabolism
